One subsystem of Path2Models BMID000000141765, a genome-scale metabolic model of Pseudoalteromonas sp. (strain SM9913): 22 reactions and 17 genes.
The model assigns no subsystems; reactions are grouped by the KEGG pathway of their KEGG reaction, so a group may be only a fragment of its pathway. Arrows are two-way because the pipeline did not curate directions.

- H2O + crotonoyl-CoA(4-) <-> (S)-3-hydroxybutanoyl-CoA(4-) in the intracellular. (S)-3-Hydroxybutanoyl-CoA hydro-lyase (EC 4.2.1.-, 4.2.1.116, 4.2.1.17, 4.2.1.55), encoded by PSM_A0012 or PSM_A1037. KEGG R03026.
- H(+) + NADH(2-) + acetoacetyl-CoA(4-) <-> (S)-3-hydroxybutanoyl-CoA(4-) + NAD(+) in the intracellular. (S)-3-Hydroxybutanoyl-CoA:NAD+ oxidoreductase (EC 1.1.1.157, 1.1.1.211, 1.1.1.35), encoded by PSM_A0012 or PSM_A1037. KEGG R01975.
- CoA + 2-oxoadipate(2-) + NAD(+) <-> NADH(2-) + CO(2) + glutaryl-CoA(5-) in the intracellular. 2-oxoadipate dehydrogenase complex (EC 1.2.1.52, 1.2.4.2, 1.8.1.4, 2.3.1.61), encoded by PSM_A1619. KEGG R01933.
- dioxygen + L-tryptophan zwitterion <-> CO(2) + H2O + indole-3-acetamide in the intracellular. L-tryptophan:oxygen 2-oxidoreductase (decarboxylating) (EC 1.13.12.3), no gene assigned. KEGG R00679.
- H2O + indole-3-acetamide <-> NH4(+) + indole-3-acetate in the intracellular. Indole-3-acetamide amidohydrolase (EC 3.5.1.4), encoded by PSM_B0486 or MetaCyc_GH93_3663_MONOMER. KEGG R03096.
- H2O + indole-3-acetaldehyde + NAD(+) <-> 2 H(+) + NADH(2-) + indole-3-acetate in the intracellular. Indole-3-acetaldehyde:NAD+ oxidoreductase (EC 1.2.1.3), encoded by PSM_B0267 or MetaCyc_GH93_3446_MONOMER. KEGG R02678.
- H(+) + indole-3-acetonitrile + 2 H2O <-> H(+) + NH4(+) + indole-3-acetate in the intracellular. 3-Indoleacetonitrile aminohydrolase (EC 3.5.5.1), encoded by MetaCyc_GH93_344_MONOMER. KEGG R03093.
- H2O + 5-hydroxykynurenamine + dioxygen <-> NH4(+) + H2O + hydrogen peroxide + quinoline-4,6-diol in the intracellular. 5-Hydroxykynurenamine:oxygen oxidoreductase(deaminating)(flavin-containing) (EC 1.4.3.4), encoded by PSM_A1719. KEGG R04908.
- dioxygen + 3-Hydroxykynurenamine <-> NH4(+) + hydrogen peroxide + quinoline-4,8-diol in the intracellular. 3-Hydroxykynurenamine:oxygen oxidoreductase(deaminating)(flavin-containing) (EC 1.4.3.4), encoded by PSM_A1719. KEGG R04907.
- H(+) + H2O + serotonin + dioxygen <-> H(+) + (5-hydroxyindol-3-yl)acetaldehyde + NH4(+) + hydrogen peroxide in the intracellular. 5-Hydroxytryptamine:oxygen oxidoreductase(deaminating)(flavin-containing) (EC 1.4.3.21, 1.4.3.22, 1.4.3.4), encoded by PSM_A1719. KEGG R02908.
- 2 H(+) + NADH(2-) + (5-hydroxyindol-3-yl)acetate <-> (5-hydroxyindol-3-yl)acetaldehyde + H2O + NAD(+) in the intracellular. 5-Hydroxyindoleacetaldehyde:NAD+ oxidoreductase (EC 1.2.1.3), encoded by PSM_B0267 or MetaCyc_GH93_3446_MONOMER. KEGG R04903.
- H(+) + (5-hydroxyindol-3-yl)acetate + hydrogen peroxide <-> (5-hydroxyindol-3-yl)acetaldehyde + H2O + dioxygen in the intracellular. 5-hydroxyindoleacetaldehyde:oxygen oxidoreductase (EC 1.2.3.1), encoded by PSM_B0267. KEGG R04904.
- 2 H(+) + 2 hydrogen peroxide + 2 superoxide + Cinnavalininate <-> 2 3-hydroxyanthranilate + 4 dioxygen in the intracellular. R02670 (EC 1.11.1.21, 1.11.1.6), encoded by PSM_A0558 or PSM_B0566 or PSM_A2502 or PSM_B0093. KEGG R02670.
- H2O + 3-hydroxy-L-kynurenine zwitterion <-> H(+) + L-alanine zwitterion + 3-hydroxyanthranilate in the intracellular. 3-Hydroxy-L-kynurenine hydrolase (EC 3.7.1.3), encoded by PSM_A0569 or MetaCyc_GH93_577_MONOMER. KEGG R02668.
- H(+) + cis,cis-2-amino-3-(3-oxoprop-1-enyl)but-2-enedioate <-> 3-hydroxyanthranilate + dioxygen in the intracellular. 3-Hydroxyanthranilate:oxygen 3,4-oxidoreductase (decyclizing) (EC 1.13.11.6), no gene assigned. KEGG R02665.
- H(+) + H2O + dioxygen + tryptaminium <-> H(+) + NH4(+) + hydrogen peroxide + indole-3-acetaldehyde in the intracellular. Tryptamine:oxygen oxidoreductase(deaminating) (EC 1.4.3.21, 1.4.3.22, 1.4.3.4), encoded by PSM_A1719. KEGG R02173.
- H2O + NADP(+) + 3-hydroxy-L-kynurenine zwitterion <-> H(+) + L-kynurenine zwitterion + dioxygen + NADPH in the intracellular. L-Kynurenine,NADPH:oxygen oxidoreductase (3-hydroxylating) (EC 1.14.13.9), no gene assigned. KEGG R01960.
- H2O + L-kynurenine zwitterion <-> H(+) + anthranilate + L-alanine zwitterion in the intracellular. L-Kynurenine hydrolase (EC 3.7.1.3), encoded by PSM_A0569 or MetaCyc_GH93_577_MONOMER. KEGG R00987.
- H(+) + N-formylanthranilate + L-alanine zwitterion <-> N-formyl-L-kynurenine zwitterion + H2O in the intracellular. Formylkynurenine hydrolase (EC 3.7.1.3), encoded by PSM_A0569. KEGG R03936.
- indole-3-acetamide <-> indole-3-acetonitrile + H2O in the intracellular. Indole-3-acetamide hydro-lyase (EC 4.2.1.84), no gene assigned. KEGG R04020.
- CoA + acetoacetyl-CoA(4-) <-> 2 acetyl-CoA(4-) in the intracellular. Acetyl-CoA:acetyl-CoA C-acetyltransferase (EC 2.3.1.16, 2.3.1.9), encoded by PSM_A1499 or PSM_A1564. KEGG R00238.
- H2O + quinolinate(2-) <-> cis,cis-2-amino-3-(3-oxoprop-1-enyl)but-2-enedioate in the intracellular. R04293, no gene assigned. KEGG R04293.

Subsystem: Tryptophan metabolism